# Benzoate degradation - Virgibacillus sp. 6R
KEGG pathway vig00362
Organism: Virgibacillus sp. 6R (Prokaryotes > Bacteria > Bacilli > Virgibacillus)
Derived from the reference map by orthology, which does not show that the pathway is active here.
Class: Metabolism > Xenobiotics biodegradation and metabolism

Reactions:
* Catechol => 2-Hydroxymuconate semialdehyde. Catechol + Oxygen <=> 2-Hydroxymuconate semialdehyde (R00816, EC 1.13.11.2). Catalysed by catechol 2,3-dioxygenase: BKP57_09410.
* 2-Hydroxy-2,4-pentadienoate => 4-Hydroxy-2-oxopentanoate. 2-Hydroxy-2,4-pentadienoate + H2O <=> 4-Hydroxy-2-oxopentanoate (R02601, EC 4.2.1.80). Catalysed by 2-keto-4-pentenoate hydratase: BKP57_09390.
* 4-Hydroxy-2-oxopentanoate => Acetaldehyde + Pyruvate. Acetaldehyde + Pyruvate <=> 4-Hydroxy-2-oxopentanoate (R00750, EC 4.1.3.39). Catalysed by 4-hydroxy 2-oxovalerate aldolase: BKP57_09380.
* Acetaldehyde <=> Acetyl-CoA. Acetaldehyde + CoA + NAD+ <=> Acetyl-CoA + NADH + H+ (R00228, EC 1.2.1.10). Catalysed by acetaldehyde/propanal dehydrogenase: BKP57_09385.
* 2-Hydroxymuconate semialdehyde => 2-Hydroxymuconate. 2-Hydroxymuconate semialdehyde + NAD+ + H2O <=> 2-Hydroxymuconate + NADH + H+ (R02762, EC 1.2.1.85). Catalysed by aminomuconate-semialdehyde/2-hydroxymuconate-6-semialdehyde dehydrogenase: BKP57_09395.
* 2-Hydroxymuconate <=> gamma-Oxalocrotonate (R03966, EC 5.3.2.6). Catalysed by 4-oxalocrotonate tautomerase: BKP57_09370.
* gamma-Oxalocrotonate => 2-Hydroxy-2,4-pentadienoate. gamma-Oxalocrotonate <=> 2-Hydroxy-2,4-pentadienoate + CO2 (R02602, EC 4.1.1.77). Catalysed by 2-oxo-3-hexenedioate decarboxylase: BKP57_09375.
* 3-Oxoadipyl-CoA => Succinyl-CoA + Acetyl-CoA. Succinyl-CoA + Acetyl-CoA <=> CoA + 3-Oxoadipyl-CoA (R00829, EC 2.3.1.16). Catalysed by acetyl-CoA acyltransferase: BKP57_16450, BKP57_18145.
* 4-Hydroxybenzoyl-CoA => 4-Hydroxybenzoate. 4-Hydroxybenzoyl-CoA + H2O <=> 4-Hydroxybenzoate + CoA (R01301, EC 3.1.2.23). Catalysed by 4-hydroxybenzoyl-CoA thioesterase: BKP57_15260.
* 3-Hydroxypimeloyl-CoA => 3-Oxopimeloyl-CoA. 3-Hydroxypimeloyl-CoA + NAD+ <=> 3-Oxopimeloyl-CoA + NADH + H+ (R05305, EC 1.1.1.35). Catalysed by 3-hydroxyacyl-CoA dehydrogenase: BKP57_18140.
* 3-Oxopimeloyl-CoA => Glutaryl-CoA. 3-Oxopimeloyl-CoA + CoA <=> Glutaryl-CoA + Acetyl-CoA (R05586, EC 2.3.1.16). Catalysed by acetyl-CoA acyltransferase: BKP57_16450, BKP57_18145.
* Crotonoyl-CoA => (S)-3-Hydroxybutanoyl-CoA. (S)-3-Hydroxybutanoyl-CoA <=> Crotonoyl-CoA + H2O (R03026, EC 4.2.1.17). Catalysed by enoyl-CoA hydratase: BKP57_15990; enoyl-CoA hydratase: BKP57_02290, BKP57_04435.
* (S)-3-Hydroxybutanoyl-CoA => Acetoacetyl-CoA. (S)-3-Hydroxybutanoyl-CoA + NADP+ <=> Acetoacetyl-CoA + NADPH + H+ (R01976, EC 1.1.1.157). Catalysed by 3-hydroxybutyryl-CoA dehydrogenase: BKP57_08415, BKP57_15240, BKP57_16005.
* Acetoacetyl-CoA => Acetyl-CoA. 2 Acetyl-CoA <=> CoA + Acetoacetyl-CoA (R00238, EC 2.3.1.16, 2.3.1.9). Catalysed by acetyl-CoA C-acetyltransferase: BKP57_08420; acetyl-CoA acyltransferase: BKP57_16450, BKP57_18145.
* Glutaryl-CoA => Glutaconyl-1-CoA. Glutaryl-CoA + Acceptor <=> Glutaconyl-1-CoA + Reduced acceptor (R05579, EC 1.3.99.32). Catalysed by glutaryl-CoA dehydrogenase (non-decarboxylating): BKP57_05365.
* 3-Sulfocatechol => 2-Hydroxymuconate. 3-Sulfocatechol + Oxygen + H2O <=> 2-Hydroxymuconate + Sulfite (R07795, EC 1.13.11.2). Catalysed by catechol 2,3-dioxygenase: BKP57_09410.

Modules complete in this genome:
* Catechol meta-cleavage, catechol => acetyl-CoA / 4-methylcatechol => propanoyl-CoA (M00569)
